Prephenate biosynthesis in Usitatibacter palustris

Class: Metabolic intermediate biosynthesis. Proteins placed by automatic annotation (unreviewed entries).

Sub-pathway: prephenate from chorismate
Step 1 of 1: chorismate mutase (EC 5.4.99.5); prephenate dehydratase (EC 4.2.1.51). Genes: pheA (DSM104440_02369, A0A6M4H9L2)
  chorismate = prephenate [RHEA:13897]
  prephenate + H(+) = 3-phenylpyruvate + CO2 + H2O [RHEA:21648]
